Pathway: Monobactam biosynthesis - Paraburkholderia sp. SOS3
KEGG pathway para00261
Organism: Paraburkholderia sp. SOS3 (Prokaryotes > Bacteria > Betaproteobacteria > Paraburkholderia)
Genes are placed on KEGG's reference pathway by orthology. The organism may not use every step.
Only part of this genome's gene assignments is listed here.
Class: Metabolism > Biosynthesis of other secondary metabolites

Monobactams are beta-lactam antibiotics containing a monocyclic beta-lactam nucleus, which is structurally different from penicillin and cephalosporin core structures with another fused ring. This diagram shows biosynthesis of nocardicin A, a naturally occurring monobactam, via the pentapeptide formed by condensation of L-4-hydroxyphenylglycine (L-pHPG), L-arginine and L-serine. Other naturally occurring monobactams are also shown but the biosynthetic pathway is not yet fully characterized. Sulfazecin and other 3-aminomonobactamic acid derivatives are derived from serine or threonine, and tabtoxinine-beta-lactam is a phytotoxin. Aztreonam, a synthetic monobactam originally isolated as SQ 26,180 from Chromobacterium violaceum, is the first clinically used monobactam.

Reactions
- L-Aspartate => 4-Phospho-L-aspartate. ATP + L-Aspartate <=> ADP + 4-Phospho-L-aspartate (R00480, EC 2.7.2.4). Catalysed by aspartate kinase: BTO02_09440.
- Sulfate => Adenylyl sulfate. ATP + Sulfate <=> Diphosphate + Adenylyl sulfate (R00529, EC 2.7.7.4). Catalysed by sulfate adenylyltransferase subunit 1: BTO02_07455; sulfate adenylyltransferase subunit 2: BTO02_07450.
- Pyruvate + L-Aspartate 4-semialdehyde => (2S,4S)-4-Hydroxy-2,3,4,5-tetrahydrodipicolinate. L-Aspartate 4-semialdehyde + Pyruvate <=> (2S,4S)-4-Hydroxy-2,3,4,5-tetrahydrodipicolinate + H2O (R10147, EC 4.3.3.7). Catalysed by 4-hydroxy-tetrahydrodipicolinate synthase: BTO02_09225, BTO02_16675, BTO02_23995.
- (2S,4S)-4-Hydroxy-2,3,4,5-tetrahydrodipicolinate => 2,3,4,5-Tetrahydrodipicolinate. 2,3,4,5-Tetrahydrodipicolinate + NAD+ + H2O <=> (2S,4S)-4-Hydroxy-2,3,4,5-tetrahydrodipicolinate + NADH + H+ (R04198, EC 1.17.1.8). Catalysed by 4-hydroxy-tetrahydrodipicolinate reductase: BTO02_17900.
- (2S,4S)-4-Hydroxy-2,3,4,5-tetrahydrodipicolinate => 2,3,4,5-Tetrahydrodipicolinate. 2,3,4,5-Tetrahydrodipicolinate + NADP+ + H2O <=> (2S,4S)-4-Hydroxy-2,3,4,5-tetrahydrodipicolinate + NADPH + H+ (R04199, EC 1.17.1.8). Catalysed by 4-hydroxy-tetrahydrodipicolinate reductase: BTO02_17900.

Other genes on the map
- BTO02_20510: aspartate-semialdehyde dehydrogenase [K00133; EC 1.2.1.11]
